Pathway: Glycosaminoglycan biosynthesis - chondroitin sulfate / dermatan sulfate - Acropora digitifera (stony coral)
KEGG pathway adf00532
Organism: Acropora digitifera (stony coral) (Eukaryotes > Animals > other Eumetazoa > Cnidarians)
Derived from the reference map by orthology, which does not show that the pathway is active here.
Class: Metabolism > Glycan biosynthesis and metabolism

## Glycosaminoglycan biosynthesis, linkage tetrasaccharide (module M00057, complete in this genome)
1) [Protein]-L-serine => (Xyl)1 (Ser)1. UDP-D-xylose + [Protein]-L-serine <=> UDP + G00154 (R05925, EC 2.4.2.26). Catalysed by protein xylosyltransferase: 107330153.
2) (Xyl)1 (Ser)1 => (Gal)1 (Xyl)1 (Ser)1. UDP-D-galactose + G00154 <=> UDP + G00155 (R05926, EC 2.4.1.133). Catalysed by xylosylprotein 4-beta-galactosyltransferase: 107327698.
3) (Gal)1 (Xyl)1 (Ser)1 => (Gal)2 (Xyl)1 (Ser)1. UDP-D-galactose + G00155 <=> UDP + G00156 (R05927, EC 2.4.1.134). Catalysed by galactosylxylosylprotein 3-beta-galactosyltransferase: 107328872.
4) (Gal)2 (Xyl)1 (Ser)1 => (Gal)2 (GlcA)1 (Xyl)1 (Ser)1. UDP-D-glucuronate + G00156 <=> UDP + G00157 (R05928, EC 2.4.1.135). Catalysed by galactosylgalactosylxylosylprotein 3-beta-glucuronosyltransferase 3: 107333203, 107338753.

## Glycosaminoglycan biosynthesis, chondroitin sulfate backbone (module M00058, complete in this genome)
1) (Gal)2 (GlcA)1 (Xyl)1 (Ser)1 => (Gal)2 (GalNAc)1 (GlcA)1 (Xyl)1 (Ser)1. UDP-N-acetyl-D-galactosamine + G00157 <=> UDP + G00158 (R05929, EC 2.4.1.174). Catalysed by chondroitin sulfate N-acetylgalactosaminyltransferase 1/2: 107339026, 107343332.
2) (Gal)2 (GalNAc)1 (GlcA)1 (Xyl)1 (Ser)1 => (Gal)2 (GalNAc)1 (GlcA)2 (Xyl)1 (Ser)1. UDP-D-glucuronate + G00158 <=> UDP + G00159 (R05931, EC 2.4.1.226). Catalysed by chondroitin polymerizing factor 2: 107329283; chondroitin sulfate synthase: 107342345, 107357616.
3) (Gal)2 (GalNAc)1 (GlcA)2 (Xyl)1 (Ser)1 => (Gal)2 (GalNAc)2 (GlcA)2 (Xyl)1 (Ser)1. UDP-N-acetyl-D-galactosamine + G00159 <=> UDP + G00160 (R05932, EC 2.4.1.175). Catalysed by chondroitin sulfate synthase: 107342345, 107357616.

## Other genes on the map
- 107333572: carbohydrate sulfotransferase 11-like [K01017; EC 2.8.2.5]
- 107335268: carbohydrate sulfotransferase 11-like [K01017; EC 2.8.2.5]
- 107338804: carbohydrate sulfotransferase 11-like [K01017; EC 2.8.2.5]
- 107341040: carbohydrate sulfotransferase 11-like [K01017; EC 2.8.2.5]
- 107343809: carbohydrate sulfotransferase 11-like [K01017; EC 2.8.2.5]
- 107346884: carbohydrate sulfotransferase 11-like [K01017; EC 2.8.2.5]
- 107347090: carbohydrate sulfotransferase 11-like [K01017; EC 2.8.2.5]
- 107347119: carbohydrate sulfotransferase 11-like [K01017; EC 2.8.2.5]
- 107335033: carbohydrate sulfotransferase 3-like [K01020; EC 2.8.2.17]
- 107335040: carbohydrate sulfotransferase 3-like [K01020; EC 2.8.2.17]
- 107335052: carbohydrate sulfotransferase 3-like [K01020; EC 2.8.2.17]
- 107337577: carbohydrate sulfotransferase 6-like [K01020; EC 2.8.2.17]
- 107343090: carbohydrate sulfotransferase 4-like [K01020; EC 2.8.2.17]
- 107350917: carbohydrate sulfotransferase 3-like [K01020; EC 2.8.2.17]
- 107355236: carbohydrate sulfotransferase 3-like [K01020; EC 2.8.2.17]
- 107335604: uronyl 2-sulfotransferase-like [K03193; EC 2.8.2.-]
- 107332762: carbohydrate sulfotransferase 14-like [K08105; EC 2.8.2.35]

## Modules complete in this genome
- Glycosaminoglycan biosynthesis, linkage tetrasaccharide (M00057)
- Glycosaminoglycan biosynthesis, chondroitin sulfate backbone (M00058)
